Alanine, aspartate and glutamate metabolism - Gardnerella swidsinskii
KEGG pathway gsw00250
Organism: Gardnerella swidsinskii (Prokaryotes > Bacteria > Actinomycetota > Gardnerella)
Projected from a reference pathway through KEGG orthologs, so not all of it need apply to this organism.
Class: Metabolism > Amino acid metabolism

Reactions:
  L-Glutamate => L-Glutamine. ATP + L-Glutamate + Ammonia <=> ADP + Orthophosphate + L-Glutamine (R00253, EC 6.3.1.2). Catalysed by glutamine synthetase: glnA (K9E37_01985), glnA (K9E37_02120).
  L-Glutamine => Ammonia + L-Glutamate. L-Glutamine + H2O <=> L-Glutamate + Ammonia (R00256, EC 6.3.5.5). Catalysed by carbamoyl-phosphate synthase large subunit: carB (K9E37_01195); carbamoyl-phosphate synthase small subunit: carA (K9E37_01200).
  L-Glutamine => Carbamoyl phosphate. 2 ATP + L-Glutamine + HCO3- + H2O <=> 2 ADP + Orthophosphate + L-Glutamate + Carbamoyl phosphate (R00575, EC 6.3.5.5). Catalysed by carbamoyl-phosphate synthase large subunit: carB; carbamoyl-phosphate synthase small subunit: carA.
  L-Glutamine => D-Glucosamine 6-phosphate. L-Glutamine + D-Fructose 6-phosphate <=> L-Glutamate + D-Glucosamine 6-phosphate (R00768, EC 2.6.1.16). Catalysed by glutamine---fructose-6-phosphate transaminase (isomerizing): glmS (K9E37_01680).
  L-Glutamine => 5-Phosphoribosylamine. 5-Phosphoribosylamine + Diphosphate + L-Glutamate <=> L-Glutamine + 5-Phospho-alpha-D-ribose 1-diphosphate + H2O (R01072, EC 2.4.2.14). Catalysed by amidophosphoribosyltransferase: purF (K9E37_01510).
  L-Alanine <=> Pyruvate. L-Alanine + 2-Oxoglutarate <=> Pyruvate + L-Glutamate (R00258, EC 2.6.1.2). Catalysed by alanine-synthesizing transaminase: K9E37_02935.
  L-Aspartate <=> Oxaloacetate. L-Aspartate + 2-Oxoglutarate <=> Oxaloacetate + L-Glutamate (R00355, EC 2.6.1.1). Catalysed by aspartate aminotransferase: K9E37_02505.
  L-Aspartate <=> D-Aspartate (R00491, EC 5.1.1.13). Catalysed by aspartate racemase: K9E37_05440.
  L-Aspartate <=> L-Asparagine. ATP + L-Aspartate + L-Glutamine + H2O <=> AMP + Diphosphate + L-Asparagine + L-Glutamate (R00578, EC 6.3.5.4). Catalysed by asparagine synthase (glutamine-hydrolysing): asnB (K9E37_05480).
  L-Aspartate => N6-(1,2-Dicarboxyethyl)-AMP. GTP + IMP + L-Aspartate <=> GDP + Orthophosphate + N6-(1,2-Dicarboxyethyl)-AMP (R01135, EC 6.3.4.4). Catalysed by adenylosuccinate synthase: K9E37_03675.
  N6-(1,2-Dicarboxyethyl)-AMP => Fumarate. N6-(1,2-Dicarboxyethyl)-AMP <=> Fumarate + AMP (R01083, EC 4.3.2.2). Catalysed by adenylosuccinate lyase: purB (K9E37_00250).
  L-Aspartate => N-Carbamoyl-L-aspartate. Carbamoyl phosphate + L-Aspartate <=> Orthophosphate + N-Carbamoyl-L-aspartate (R01397, EC 2.1.3.2). Catalysed by aspartate carbamoyltransferase catalytic subunit: pyrB (K9E37_01245).
  L-Aspartate => N-(L-Arginino)succinate. ATP + L-Citrulline + L-Aspartate <=> AMP + Diphosphate + N-(L-Arginino)succinate (R01954, EC 6.3.4.5). Catalysed by argininosuccinate synthase: K9E37_00090.
  N-(L-Arginino)succinate => Fumarate. N-(L-Arginino)succinate <=> Fumarate + L-Arginine (R01086, EC 4.3.2.1). Catalysed by argininosuccinate lyase: argH (K9E37_00095).
